# Alanine, aspartate and glutamate metabolism - Simiduia agarivorans
KEGG pathway saga00250
Organism: Simiduia agarivorans (Prokaryotes > Bacteria > other Gammaproteobacteria > Simiduia)
Projected from a reference pathway through KEGG orthologs, so not all of it need apply to this organism.
Class: Metabolism > Amino acid metabolism

## Reactions
Succinate semialdehyde => Succinate. Succinate semialdehyde + NAD+ + H2O <=> Succinate + NADH + H+ (R00713, EC 1.2.1.16). Catalysed by succinate-semialdehyde dehydrogenase / glutarate-semialdehyde dehydrogenase: M5M_19205.
Succinate semialdehyde => Succinate. Succinate semialdehyde + NADP+ + H2O <=> Succinate + NADPH + H+ (R00714, EC 1.2.1.16, 1.2.1.79). Catalysed by succinate-semialdehyde dehydrogenase / glutarate-semialdehyde dehydrogenase: M5M_19205.
L-Glutamate <=> Ammonia + 2-Oxoglutarate. L-Glutamate + NAD+ + H2O <=> 2-Oxoglutarate + Ammonia + NADH + H+ (R00243, EC 1.4.1.2). Catalysed by glutamate dehydrogenase: M5M_01042.
L-Glutamate <=> Ammonia + 2-Oxoglutarate. L-Glutamate + NADP+ + H2O <=> 2-Oxoglutarate + Ammonia + NADPH + H+ (R00248, EC 1.4.1.13). Catalysed by glutamate synthase (NADPH) large chain: gltB (M5M_14765); glutamate synthase (NADPH) small chain: gltD (M5M_14770).
L-Glutamine + 2-Oxoglutarate => L-Glutamate. 2 L-Glutamate + NADP+ <=> L-Glutamine + 2-Oxoglutarate + NADPH + H+ (R00114, EC 1.4.1.13). Catalysed by glutamate synthase (NADPH) large chain: gltB; glutamate synthase (NADPH) small chain: gltD.
L-Glutamate => L-Glutamine. ATP + L-Glutamate + Ammonia <=> ADP + Orthophosphate + L-Glutamine (R00253, EC 6.3.1.2). Catalysed by glutamine synthetase: M5M_03275, M5M_06880, M5M_11550, M5M_14380.
L-Glutamine => Ammonia + L-Glutamate. L-Glutamine + H2O <=> L-Glutamate + Ammonia (R00256, EC 6.3.5.5). Catalysed by carbamoyl-phosphate synthase large subunit: carB (M5M_17185); carbamoyl-phosphate synthase small subunit: M5M_17180.
L-Glutamine => Carbamoyl phosphate. 2 ATP + L-Glutamine + HCO3- + H2O <=> 2 ADP + Orthophosphate + L-Glutamate + Carbamoyl phosphate (R00575, EC 6.3.5.5). Catalysed by carbamoyl-phosphate synthase large subunit: carB; carbamoyl-phosphate synthase small subunit: M5M_17180.
2-Oxoglutaramate => 2-Oxoglutarate. 2-Oxoglutaramate + H2O <=> 2-Oxoglutarate + Ammonia (R00269, EC 3.5.1.3). Catalysed by omega-amidase: M5M_01680.
L-Glutamine => D-Glucosamine 6-phosphate. L-Glutamine + D-Fructose 6-phosphate <=> L-Glutamate + D-Glucosamine 6-phosphate (R00768, EC 2.6.1.16). Catalysed by glutamine---fructose-6-phosphate transaminase (isomerizing): M5M_12555, M5M_19435.
L-Glutamine => 5-Phosphoribosylamine. 5-Phosphoribosylamine + Diphosphate + L-Glutamate <=> L-Glutamine + 5-Phospho-alpha-D-ribose 1-diphosphate + H2O (R01072, EC 2.4.2.14). Catalysed by amidophosphoribosyltransferase: M5M_00630.
(S)-1-Pyrroline-5-carboxylate <=> L-Glutamate. (S)-1-Pyrroline-5-carboxylate + NAD+ + 2 H2O <=> L-Glutamate + NADH + H+ (R00707, EC 1.2.1.88). Catalysed by RHH-type transcriptional regulator, proline utilization regulon repressor / proline dehydrogenase / delta 1-pyrroline-5-carboxylate dehydrogenase: M5M_18675.
(S)-1-Pyrroline-5-carboxylate <=> L-Glutamate. (S)-1-Pyrroline-5-carboxylate + NADP+ + 2 H2O <=> L-Glutamate + NADPH + H+ (R00708, EC 1.2.1.88). Catalysed by RHH-type transcriptional regulator, proline utilization regulon repressor / proline dehydrogenase / delta 1-pyrroline-5-carboxylate dehydrogenase: M5M_18675.
L-Alanine <=> Pyruvate. L-Alanine + 2-Oxoglutarate <=> Pyruvate + L-Glutamate (R00258, EC 2.6.1.2). Catalysed by alanine-synthesizing transaminase: M5M_04125.
Pyruvate => L-Alanine. L-Alanine + NAD+ + H2O <=> Pyruvate + Ammonia + NADH + H+ (R00396, EC 1.4.1.1). Catalysed by alanine dehydrogenase: M5M_01395.
2-Oxosuccinamate => Oxaloacetate. 2-Oxosuccinamate + H2O <=> Oxaloacetate + Ammonia (R00348, EC 3.5.1.3). Catalysed by omega-amidase: M5M_01680.
L-Aspartate <=> Oxaloacetate. L-Aspartate + 2-Oxoglutarate <=> Oxaloacetate + L-Glutamate (R00355, EC 2.6.1.1). Catalysed by aspartate aminotransferase: M5M_17200.
L-Aspartate => Oxaloacetate. L-Aspartate + H2O + Oxygen <=> Oxaloacetate + Ammonia + Hydrogen peroxide (R00357, EC 1.4.3.16). Catalysed by L-aspartate oxidase: M5M_03375.
L-Asparagine => L-Aspartate. L-Asparagine + H2O <=> L-Aspartate + Ammonia (R00485, EC 3.5.1.1). Catalysed by L-asparaginase: M5M_05045.
L-Aspartate => Fumarate. L-Aspartate <=> Fumarate + Ammonia (R00490, EC 4.3.1.1). Catalysed by aspartate ammonia-lyase: M5M_10695.
L-Aspartate => N6-(1,2-Dicarboxyethyl)-AMP. GTP + IMP + L-Aspartate <=> GDP + Orthophosphate + N6-(1,2-Dicarboxyethyl)-AMP (R01135, EC 6.3.4.4). Catalysed by adenylosuccinate synthase: M5M_15380.
N6-(1,2-Dicarboxyethyl)-AMP => Fumarate. N6-(1,2-Dicarboxyethyl)-AMP <=> Fumarate + AMP (R01083, EC 4.3.2.2). Catalysed by adenylosuccinate lyase: M5M_03165.
L-Aspartate => N-Carbamoyl-L-aspartate. Carbamoyl phosphate + L-Aspartate <=> Orthophosphate + N-Carbamoyl-L-aspartate (R01397, EC 2.1.3.2). Catalysed by aspartate carbamoyltransferase catalytic subunit: M5M_08045.
L-Aspartate => N-(L-Arginino)succinate. ATP + L-Citrulline + L-Aspartate <=> AMP + Diphosphate + N-(L-Arginino)succinate (R01954, EC 6.3.4.5). Catalysed by argininosuccinate synthase: M5M_08020.
N-(L-Arginino)succinate => Fumarate. N-(L-Arginino)succinate <=> Fumarate + L-Arginine (R01086, EC 4.3.2.1). Catalysed by argininosuccinate lyase: M5M_11805.
